Organism: Mus musculus (translated from human by orthology)

Regulation collected from pathway and interaction resources:
Ar (Androgen receptor) regulates transcription of [this gene product] [HTRIdb; PMID 20610535]
Binding partners, no direction known: Psma1 [HINT, IntAct; PMID 33961781, 35271311]

Target: Psme3ip1
Identifier: Q91WE2
Protein name: PSME3-interacting protein